A KEGG organism pathway
Organism: Geobacillus genomosp. 3 (Prokaryotes > Bacteria > Bacilli > Geobacillus)
The steps and any description are KEGG's general ones. This genome's genes are matched to them by orthology.

Reactions
  D-Ornithine <=> 5-Amino-2-oxopentanoic acid. D-Ornithine + 2-Oxo acid <=> 5-Amino-2-oxopentanoic acid + D-Amino acid (R02459, EC 2.6.1.21). Catalysed by D-alanine transaminase: M493_03505.
  D-Arginine <=> 5-Guanidino-2-oxopentanoate. D-Arginine + 2-Oxo acid <=> 5-Guanidino-2-oxopentanoate + D-Amino acid (R02924, EC 2.6.1.21). Catalysed by D-alanine transaminase: M493_03505.
  L-Alanine <=> D-Alanine (R00401, EC 5.1.1.1). Catalysed by alanine racemase: M493_01420.
  D-Alanine <=> Pyruvate. D-Alanine + 2-Oxoglutarate <=> Pyruvate + D-Glutamate (R01148, EC 2.6.1.21). Catalysed by D-alanine transaminase: M493_03505.
  D-Alanine => D-Alanyl-D-alanine. ATP + 2 D-Alanine <=> ADP + Orthophosphate + D-Alanyl-D-alanine (R01150, EC 6.3.2.4). Catalysed by D-alanine-D-alanine ligase: ddl (M493_01385).
  D-Alanine <=> Pyruvate. D-Amino acid + Pyruvate <=> 2-Oxo acid + D-Alanine (R01344, EC 2.6.1.21). Catalysed by D-alanine transaminase: M493_03505.
  D-Glutamine => D-Glutamate. D-Glutamine + H2O <=> D-Glutamate + Ammonia (R01579, EC 3.5.1.2). Catalysed by glutaminase: M493_10850; phosphoribosylformylglycinamidine synthase subunit PurQ / glutaminase: M493_01705.
  D-Glutamate => UDP-N-acetylmuramoyl-L-alanyl-D-glutamate. ATP + UDP-N-acetylmuramoyl-L-alanine + D-Glutamate <=> ADP + Orthophosphate + UDP-N-acetylmuramoyl-L-alanyl-D-glutamate (R02783, EC 6.3.2.9). Catalysed by UDP-N-acetylmuramoylalanine--D-glutamate ligase: murD (M493_05680).
  L-Glutamate <=> D-Glutamate (R00260, EC 5.1.1.3). Catalysed by glutamate racemase: M493_13825.
  D-Serine <=> Pyruvate. D-Serine <=> Pyruvate + Ammonia (R00221, EC 4.3.1.18). Catalysed by D-serine dehydratase: M493_09895.
  D-Phenylalanine <=> Phenylpyruvate. D-Phenylalanine + 2-Oxoglutarate <=> Phenylpyruvate + D-Glutamate (R01582, EC 2.6.1.21). Catalysed by D-alanine transaminase: M493_03505.
  LL-2,6-Diaminoheptanedioate <=> meso-2,6-Diaminoheptanedioate (R02735, EC 5.1.1.7). Catalysed by diaminopimelate epimerase: M493_15400.
  meso-2,6-Diaminoheptanedioate => L-Lysine. meso-2,6-Diaminoheptanedioate <=> L-Lysine + CO2 (R00451, EC 4.1.1.20). Catalysed by diaminopimelate decarboxylase: M493_11845.
  D-Lysine => 6-Amino-2-oxohexanoate. D-Lysine + 2-Oxo acid <=> 6-Amino-2-oxohexanoate + D-Amino acid (R02851, EC 2.6.1.21). Catalysed by D-alanine transaminase: M493_03505.

This pathway is D-Amino acid metabolism - Geobacillus genomosp. 3.
KEGG pathway gjf00470
Class: Metabolism > Metabolism of other amino acids
